Organism: Daucus carota
Source: MapMan bin assignment (PLAZA 5.0)

Acetylation (22):
DCAR_000525, DCAR_006059, DCAR_007189, DCAR_007521, DCAR_009678, DCAR_010851, DCAR_010975, DCAR_011346, DCAR_011706, DCAR_012651, DCAR_012652, DCAR_013192, DCAR_013691, DCAR_014281, DCAR_016614, DCAR_016869, DCAR_018267, DCAR_018575, DCAR_022329, DCAR_023504, DCAR_025814, DCAR_025997

Deacetylation (36):
DCAR_006713, DCAR_009593, DCAR_022965, DCAR_008576, DCAR_019123, DCAR_015480, DCAR_007116, DCAR_001205, DCAR_018526, DCAR_019498, DCAR_019948, DCAR_006452, DCAR_018742, DCAR_026166, DCAR_013351, DCAR_006889, DCAR_013349, DCAR_009623, DCAR_026167, DCAR_026572, DCAR_004431, DCAR_025494, DCAR_020779, DCAR_008368, DCAR_019507,
DCAR_012802, DCAR_006156, DCAR_011558, DCAR_012775, DCAR_025360, DCAR_019676, DCAR_011183, DCAR_023185, DCAR_018202, DCAR_013350, DCAR_012753

Lysine methylation (99):
DCAR_000824, DCAR_001441, DCAR_002028, DCAR_002041, DCAR_002112, DCAR_002139, DCAR_002659, DCAR_002893, DCAR_004126, DCAR_004152, DCAR_004253, DCAR_004274, DCAR_004684, DCAR_005463, DCAR_005739, DCAR_005741, DCAR_006309, DCAR_006310, DCAR_006413, DCAR_006577, DCAR_006743, DCAR_007170, DCAR_007273, DCAR_007800, DCAR_008228,
DCAR_008664, DCAR_008679, DCAR_009458, DCAR_009696, DCAR_009847, DCAR_009940, DCAR_009981, DCAR_010099, DCAR_010441, DCAR_010547, DCAR_010605, DCAR_010766, DCAR_010878, DCAR_010955, DCAR_011030, DCAR_012085, DCAR_012486, DCAR_012580, DCAR_012956, DCAR_013485, DCAR_013555, DCAR_013994, DCAR_014070, DCAR_014072, DCAR_014542,
DCAR_014547, DCAR_014572, DCAR_014697, DCAR_014798, DCAR_015295, DCAR_016036, DCAR_016175, DCAR_016424, DCAR_016658, DCAR_017014, DCAR_017043, DCAR_017351, DCAR_017352, DCAR_017925, DCAR_017928, DCAR_017977, DCAR_018073, DCAR_018695, DCAR_018946, DCAR_019216, DCAR_020024, DCAR_020342, DCAR_020371, DCAR_020678, DCAR_021199,
DCAR_021950, DCAR_022441, DCAR_022442, DCAR_023883, DCAR_023884, DCAR_023890, DCAR_024063, DCAR_024288, DCAR_024927, DCAR_025745, DCAR_025995, DCAR_026201, DCAR_026202, DCAR_026203, DCAR_026976, DCAR_027362, DCAR_028148, DCAR_028355, DCAR_028451, DCAR_029206, DCAR_029618, DCAR_029965, DCAR_030439, DCAR_031433

Arginine methylation (6):
DCAR_010437, DCAR_010683, DCAR_023284, DCAR_024066, DCAR_024119, DCAR_027075

Phosphorylation (10):
DCAR_000759, DCAR_003071, DCAR_004463, DCAR_005251, DCAR_006879, DCAR_013688, DCAR_016192, DCAR_023077, DCAR_024345, DCAR_028720

PRC1 bifunctional ubiquitination and methylation reader complex (33):
DCAR_004135, DCAR_024723, DCAR_024208, DCAR_014013, DCAR_007765, DCAR_018455, DCAR_028918, DCAR_022324, DCAR_004056, DCAR_007709, DCAR_003145, DCAR_028576, DCAR_007344, DCAR_025000, DCAR_005730, DCAR_004795, DCAR_008024, DCAR_003259, DCAR_023976, DCAR_026394, DCAR_003118, DCAR_008022, DCAR_024888, DCAR_012519, DCAR_028852,
DCAR_028123, DCAR_011816, DCAR_000812, DCAR_015727, DCAR_027271, DCAR_028522, DCAR_029570, DCAR_004390

MapMan bin: Chromatin organisation > post-translational histone modification
Identifier: 12.3
Parent bin: Chromatin organisation
Child terms with annotated genes: Chromatin organisation > post-translational histone modification > histone acetylation (22); Chromatin organisation > post-translational histone modification > histone deacetylation (36); Chromatin organisation > post-translational histone modification > histone lysine methylation (99); Chromatin organisation > post-translational histone modification > histone arginine methylation (6); Chromatin organisation > post-translational histone modification > histone phosphorylation (10); Chromatin organisation > post-translational histone modification > PRC1 bifunctional histone ubiquitination and methylation reader complex (33)
